Tyrosine metabolism in Leucobacter salsicius M1 8
Subsystem of EMBL GEMs Leucobacter salsicius M1 8, a genome-scale metabolic model of Leucobacter salsicius M1 8. It holds 3 reactions and 2 genes.
The model file names no subsystems; reactions are grouped by the subsystem or pathway that their identifiers have in BiGG, VMH, KEGG or MetaCyc, so a group may be only a fragment of its pathway.

- 5-Carboxymethyl-2-hydroxymuconate -> 5-Carboxy-2-oxohept-3-enedioate in the cytosol. 5 carboxymethyl 2 hydroxymuconate delta isomerase (EC 5.3.3.10), no gene assigned.
- 2-Hydroxyhepta-2-4-dienedioate <-> 2-Oxohept-3-ene-1,7-dioate in the cytosol. 2-hydroxyhepta-2,4-diene-1,7-dioate isomerase, encoded by WP_017791718.1.
- H2O + 2-Oxohept-3-ene-1,7-dioate -> 2,4-Dihydroxyhept-2-enedioate in the cytosol. 2-oxo-hept-3-ene-1,7-dioate hydratase (EC 4.2.1.-), encoded by WP_017793521.1.

Genes: WP_017791718.1, WP_017793521.1